A KEGG organism pathway
Organism: Chimaeribacter arupi (Prokaryotes > Bacteria > Enterobacteria > Chimaeribacter)
Projected from a reference pathway through KEGG orthologs, so not all of it need apply to this organism.

Reactions
- Daidzin => Daidzein. Daidzin + H2O <=> Daidzein + beta-D-Glucose (R13051, EC 3.2.1.21). Catalysed by beta-glucosidase: bglX (P0E69_02865), P0E69_20665.
- Genistin => Genistein. Genistin + H2O <=> Genistein + beta-D-Glucose (R13052, EC 3.2.1.21). Catalysed by beta-glucosidase: bglX, P0E69_20665.
- Isoquercitrin => Quercetin. Isoquercitrin + H2O <=> Quercetin + beta-D-Glucose (R13065, EC 3.2.1.21). Catalysed by beta-glucosidase: bglX, P0E69_20665.
- Naringenin 7-O-beta-D-glucoside => Naringenin. Naringenin 7-O-beta-D-glucoside + H2O <=> Naringenin + beta-D-Glucose (R13081, EC 3.2.1.21). Catalysed by beta-glucosidase: bglX, P0E69_20665.

The pathway described above: Degradation of flavonoids - Chimaeribacter arupi
KEGG pathway caru00946
Class: Metabolism > Biosynthesis of other secondary metabolites

Flavonoids are polyphenolic compounds with the C6-C3-C6 skeleton structure. Natural flavonoids, including their O-glycoside and C-glycoside forms, are synthesized as plant secondary metabolites and thus ubiquitously found in foods of plant origin. Because of the potential health benefits of dietary flavonoids, there has been much interest in characterizing the involvement of gut microbiome and identifying key metabolites and their interactions. For example, equol metabolized from soy products is known to have estrogenic activity.
